Tricarboxylic acid cycle in Cohnella fermenti

Class: Carbohydrate metabolism. Proteins placed by automatic annotation (unreviewed entries).

Sub-pathway: (S)-malate from fumarate
Step 1 of 1: fumarate hydratase (EC 4.2.1.2). Genes: fumC (E6C55_02240, A0A4S4C814)
  (S)-malate = fumarate + H2O [RHEA:12460]

Sub-pathway: oxaloacetate from (S)-malate (quinone route)
Step 1 of 1: malate dehydrogenase (quinone) (EC 1.1.5.4). Genes: mqo (E6C55_20895, A0A4S4BSP2)
  (S)-malate + a quinone = a quinol + oxaloacetate [RHEA:46012]

Sub-pathway: isocitrate from oxaloacetate
Step 1 of 2: citrate synthase (unknown stereospecificity) (EC 2.3.3.16); citrate (Si)-synthase (EC 2.3.3.1). Genes: citZ (E6C55_29845, A0A4S4BG06)
  oxaloacetate + acetyl-CoA + H2O = citrate + CoA + H(+) [RHEA:16845]
Step 2 of 2: aconitate hydratase (EC 4.2.1.3). Genes: acnA (E6C55_13395, A0A4S4BVS0)
  citrate = D-threo-isocitrate [RHEA:10336]

Sub-pathway: succinate from succinyl-CoA (ligase route)
Step 1 of 1: succinate--CoA ligase (ADP-forming) (EC 6.2.1.5); succinate--CoA ligase (GDP-forming) (EC 6.2.1.4). Genes: sucD (E6C55_09200, A0A4S4C6A9), sucC (E6C55_09205, A0A4V3WFR2)
  succinate + ATP + CoA = succinyl-CoA + ADP + phosphate [RHEA:17661]
  GTP + succinate + CoA = succinyl-CoA + GDP + phosphate [RHEA:22120]
